Purine biosynthesis in Mesobacillus jeotgali SBJS01

Genome GCF_014856545.2 (Bacilli); 16 of 20 orthologous groups present.

- PurF, Glutamine phosphoribosylpyrophosphate amidotransferase (COG0034; EC 2.4.2.14): FOF60_RS01665 (WP_192473553.1, 470 aa)
  5-phospho-beta-D-ribosylamine + L-glutamate + diphosphate = 5-phospho-alpha-D-ribose 1-diphosphate + L-glutamine + H2O
- PurD, Phosphoribosylamine-glycine ligase (COG0151; EC 6.3.4.13): FOF60_RS01685 (WP_192473549.1, 420 aa)
  5-phospho-beta-D-ribosylamine + glycine + ATP = N(1)-(5-phospho-beta-D-ribosyl)glycinamide + ADP + phosphate + H(+)
- PurN, Folate-dependent phosphoribosylglycinamide formyltransferase (COG0299; EC 2.1.2.2): FOF60_RS01675 (WP_264647627.1, 203 aa)
  N(1)-(5-phospho-beta-D-ribosyl)glycinamide + (6R)-10-formyltetrahydrofolate = N(2)-formyl-N(1)-(5-phospho-beta-D-ribosyl)glycinamide + (6S)-5,6,7,8-tetrahydrofolate + H(+)
- PurL1, Phosphoribosylformylglycinamidine (FGAM) synthase, synthetase domain (COG0046; EC 6.3.5.3): FOF60_RS01660 (WP_192473554.1, 738 aa)
  N(2)-formyl-N(1)-(5-phospho-beta-D-ribosyl)glycinamide + L-glutamine + ATP + H2O = 2-formamido-N(1)-(5-O-phospho-beta-D-ribosyl)acetamidine + L-glutamate + ADP + phosphate + H(+)
- PurL2, Phosphoribosylformylglycinamidine (FGAM) synthase, glutamine amidotransferase domain (COG0047; EC 6.3.5.3): FOF60_RS01655 (WP_192473555.1, 228 aa)
  N(2)-formyl-N(1)-(5-phospho-beta-D-ribosyl)glycinamide + L-glutamine + ATP + H2O = 2-formamido-N(1)-(5-O-phospho-beta-D-ribosyl)acetamidine + L-glutamate + ADP + phosphate + H(+)
- PurS, Phosphoribosylformylglycinamidine (FGAM) synthase, PurS subunit (COG1828; EC 6.3.5.3): FOF60_RS01650 (WP_192473556.1, 84 aa)
  N(2)-formyl-N(1)-(5-phospho-beta-D-ribosyl)glycinamide + L-glutamine + ATP + H2O = 2-formamido-N(1)-(5-O-phospho-beta-D-ribosyl)acetamidine + L-glutamate + ADP + phosphate + H(+)
- PurM, Phosphoribosylaminoimidazole (AIR) synthetase (COG0150; EC 6.3.3.1): FOF60_RS01670 (WP_192473552.1, 347 aa)
  2-formamido-N(1)-(5-O-phospho-beta-D-ribosyl)acetamidine + ATP = 5-amino-1-(5-phospho-beta-D-ribosyl)imidazole + ADP + phosphate + H(+)
- PurK, Phosphoribosylaminoimidazole carboxylase (NCAIR synthetase) (COG0026; EC 6.3.4.18): FOF60_RS01635 (WP_192473559.1, 386 aa)
  5-amino-1-(5-phospho-beta-D-ribosyl)imidazole + hydrogencarbonate + ATP = 5-carboxyamino-1-(5-phospho-D-ribosyl)imidazole + ADP + phosphate + 2 H(+)
- PurE, Phosphoribosylcarboxyaminoimidazole (NCAIR) mutase (COG0041; EC 5.4.99.18): FOF60_RS01630 (WP_192473560.1, 160 aa)
  5-carboxyamino-1-(5-phospho-D-ribosyl)imidazole + H(+) = 5-amino-1-(5-phospho-D-ribosyl)imidazole-4-carboxylate
- PurC, Phosphoribosylaminoimidazole-succinocarboxamide (SAICAR) synthase (COG0152; EC 6.3.2.6): FOF60_RS01645 (WP_192473557.1, 237 aa)
  5-amino-1-(5-phospho-D-ribosyl)imidazole-4-carboxylate + L-aspartate + ATP = (2S)-2-[5-amino-1-(5-phospho-beta-D-ribosyl)imidazole-4-carboxamido]succinate + ADP + phosphate + 2 H(+)
- PurB, Adenylosuccinate lyase (COG0015; EC 4.3.2.2): FOF60_RS01640 (WP_192473558.1, 430 aa)
  (1) N(6)-(1,2-dicarboxyethyl)-AMP = fumarate + AMP. (2) (2S)-2-[5-amino-1-(5-phospho-beta-D-ribosyl)imidazole-4-carboxamido]succinate = 5-amino-1-(5-phospho-beta-D-ribosyl)imidazole-4-carboxamide + fumarate
- PurH, Phosphoribosylaminoimidazolecarboxamide formyltransferase (AICAR transformylase) (COG0138; EC 2.1.2.3): FOF60_RS01680 (WP_192473550.1, 512 aa)
  (6R)-10-formyltetrahydrofolate + 5-amino-1-(5-phospho-beta-D-ribosyl)imidazole-4-carboxamide = 5-formamido-1-(5-phospho-D-ribosyl)imidazole-4-carboxamide + (6S)-5,6,7,8-tetrahydrofolate
- PurA, Adenylosuccinate synthase (COG0104; EC 6.3.4.4): FOF60_RS24240 (WP_192472722.1, 429 aa)
  IMP + L-aspartate + GTP = N(6)-(1,2-dicarboxyethyl)-AMP + GDP + phosphate + 2 H(+)
- GuaB, IMP dehydrogenase/GMP reductase (COG0516; EC 1.1.1.205): FOF60_RS00080 (WP_192473663.1, 488 aa)
  IMP + NAD(+) + H2O = XMP + NADH + H(+)
- GuaA1, GMP synthase, glutamine amidotransferase domain (COG0518; EC 6.3.5.2): FOF60_RS01545 (WP_192473139.1, 515 aa)
  XMP + L-glutamine + ATP + H2O = GMP + L-glutamate + AMP + diphosphate + 2 H(+)
- GuaA2, GMP synthase, PP-ATPase domain/subunit (COG0519; EC 6.3.5.2): FOF60_RS01545 (WP_192473139.1, 515 aa)
  XMP + L-glutamine + ATP + H2O = GMP + L-glutamate + AMP + diphosphate + 2 H(+)
Not found in this genome: PurT (COG0027), PurU (COG0788), PurP (COG1759), PurO (COG3363)
